Citrate cycle (TCA cycle) - Streptococcus suivaginalis
KEGG pathway ssuv00020
Organism: Streptococcus suivaginalis (Prokaryotes > Bacteria > Bacilli > Streptococcus)
The steps and any description are KEGG's general ones. This genome's genes are matched to them by orthology.
Only part of this genome's gene assignments is listed here.
Class: Metabolism > Carbohydrate metabolism

The citrate cycle (TCA cycle, Krebs cycle) is an important aerobic pathway for the final steps of the oxidation of carbohydrates and fatty acids. The cycle starts with acetyl-CoA, the activated form of acetate, derived from glycolysis and pyruvate oxidation for carbohydrates and from beta oxidation of fatty acids. The two-carbon acetyl group in acetyl-CoA is transferred to the four-carbon compound of oxaloacetate to form the six-carbon compound of citrate. In a series of reactions two carbons in citrate are oxidized to CO2 and the reaction pathway supplies NADH for use in the oxidative phosphorylation and other metabolic processes. The pathway also supplies important precursor metabolites including 2-oxoglutarate. At the end of the cycle the remaining four-carbon part is transformed back to oxaloacetate. According to the genome sequence data, many organisms seem to lack genes for the full cycle, but contain genes for specific segments.

Citrate cycle, first carbon oxidation, oxaloacetate => 2-oxoglutarate (module M00010, complete in this genome):
1) Oxaloacetate + Acetyl-CoA <=> Citrate. Citrate + CoA <=> Acetyl-CoA + H2O + Oxaloacetate (R00351, EC 2.3.3.5). Catalysed by 2-methylcitrate synthase: PXH68_05770.
2) Citrate <=> Isocitrate. Citrate <=> cis-Aconitate + H2O (R01325, EC 4.2.1.3). Catalysed by aconitate hydratase A / 2-methylisocitrate dehydratase: acnA (PXH68_05775). Then: Isocitrate <=> cis-Aconitate + H2O (R01900, EC 4.2.1.3). Catalysed by aconitate hydratase A / 2-methylisocitrate dehydratase: acnA. Alternatively: Citrate <=> Isocitrate (R01324, EC 4.2.1.3). Catalysed by aconitate hydratase A / 2-methylisocitrate dehydratase: acnA.
3) Isocitrate => 2-Oxoglutarate. Isocitrate + NADP+ <=> Oxalosuccinate + NADPH + H+ (R01899, EC 1.1.1.42). Catalysed by isocitrate dehydrogenase: icd (PXH68_05765). Then: Oxalosuccinate <=> 2-Oxoglutarate + CO2 (R00268, EC 1.1.1.42). Catalysed by isocitrate dehydrogenase: icd. Alternatively: Isocitrate + NADP+ <=> 2-Oxoglutarate + CO2 + NADPH + H+ (R00267, EC 1.1.1.42). Catalysed by isocitrate dehydrogenase: icd.

Further reactions:
Enzyme N6-(dihydrolipoyl)lysine <=> Enzyme N6-(lipoyl)lysine. Enzyme N6-(dihydrolipoyl)lysine + NAD+ <=> Enzyme N6-(lipoyl)lysine + NADH + H+ (R07618, EC 1.8.1.4). Catalysed by dihydrolipoyl dehydrogenase: lpdA (PXH68_01920).
Pyruvate + Thiamin diphosphate => 2-(alpha-Hydroxyethyl)thiamine diphosphate. Pyruvate + Thiamin diphosphate <=> 2-(alpha-Hydroxyethyl)thiamine diphosphate + CO2 (R00014, EC 1.2.4.1). Catalysed by pyruvate dehydrogenase E1 component subunit alpha: PXH68_01905.
2-(alpha-Hydroxyethyl)thiamine diphosphate + Enzyme N6-(lipoyl)lysine <=> [Dihydrolipoyllysine-residue acetyltransferase] S-acetyldihydrolipoyllysine + Thiamin diphosphate (R03270, EC 1.2.4.1). Catalysed by pyruvate dehydrogenase E1 component subunit alpha: PXH68_01905.

Modules complete in this genome:
Citrate cycle, first carbon oxidation, oxaloacetate => 2-oxoglutarate (M00010)
